XMP biosynthesis via de novo pathway in Brevundimonas alba

Class: Purine metabolism. Proteins placed by automatic annotation (unreviewed entries).

Sub-pathway: XMP from IMP
Step 1 of 1: IMP dehydrogenase (EC 1.1.1.205). Genes: guaB (GGQ87_002290, A0A7X5YNV6)
  IMP + NAD(+) + H2O = XMP + NADH + H(+) [RHEA:11708]
